Protein homeostasis > protein quality control > cytosolic  Hsp70 chaperone system > nucleotide exchange factor (BAG)
Oryza sativa ssp. japonica, MapMan bin assignment (PLAZA 5.0)

Identifier: 19.1.5.4
Parent bin: Protein homeostasis > protein quality control > cytosolic  Hsp70 chaperone system

Genes assigned to this bin (5):
LOC4346224, LOC4337026, LOC4347626, LOC4327432, LOC4339971
